# Phytohormone action > brassinosteroid > biosynthesis > 3-epi-6-deoxocathasterone 23-monooxygenase

Organism: Brassica napus
Source: MapMan bin assignment (PLAZA 5.0)

Genes assigned to this bin (8):
A01p02450 A03p64210 C07p61670 A05p35690 C05p54100 C01p02650 A01p39840 C01p50840

Identifier: 11.3.1.4
Parent bin: Phytohormone action > brassinosteroid > biosynthesis
